MapMan bin: Secondary metabolism > phenolics > flavonoid biosynthesis > dihydroflavonols > flavonoid 3'-hydroxylase
Species: Glycine max
Database: MapMan bin assignment (MapMan store resource 533)
Identifier: 9.2.2.5.1
Parent bin: Secondary metabolism > phenolics > flavonoid biosynthesis > dihydroflavonols

Genes assigned to this bin (5):
- LOC100779588 (flavonoid 3'-monooxygenase)
- LOC100777999 (flavonoid 3'-monooxygenase)
- SF3'H1 (flavonoid 3'-hydroxylase)
- LOC100807293 (flavonoid 3'-monooxygenase)
- LOC100778531 (flavonoid 3'-monooxygenase)
